Glycosylphosphatidylinositol-anchor biosynthesis in Crotalus adamanteus

Class: Glycolipid biosynthesis. Proteins placed by automatic annotation (unreviewed entries).

Other members. Genes: J3S1D2, J3S8E7, J3SCE4, J3SEG9, A0A0F7ZAE5, A0A0F7ZDT4
